Response to iron deficiency

Organism: Theobroma cacao
Source: Plant Reactome R-TCA-9025714

Inferred computationally, by protein orthology, from the curated rice pathway; names of forms and residue numbers follow that pathway's proteins.

Parent pathway: Inorganic nutrients metabolism
Contains the pathways:
- Mugineic acid biosynthesis (followed by: Iron uptake and transport in root vascular system)
- Iron uptake and transport in root vascular system

Participating genes (sub-pathways included) (10): TCM_004913, TCM_011391, TCM_015480, TCM_015656, TCM_021349, TCM_026765, TCM_035168, TCM_035174, TCM_038944, TCM_042035